FAD biosynthesis in Domibacillus aminovorans

Class: Cofactor biosynthesis. Proteins placed by automatic annotation (unreviewed entries).

Sub-pathway: FAD from FMN
Step 1 of 1: FAD synthase (EC 2.7.7.2). Genes: AWH49_06500 (A0A177LBL5)
  FMN + ATP + H(+) = FAD + diphosphate [RHEA:17237]
Step 1 of 1: FAD synthase (EC 2.7.7.2); riboflavin kinase (EC 2.7.1.26). Genes: AWH49_00835 (A0A177KLF2)
  FMN + ATP + H(+) = FAD + diphosphate [RHEA:17237]
  riboflavin + ATP = FMN + ADP + H(+) [RHEA:14357]
